Biosynthesis of various plant secondary metabolites - Pseudofrankia inefficax
KEGG pathway fri00999
Organism: Pseudofrankia inefficax (Prokaryotes > Bacteria > Actinomycetota > Pseudofrankia)
Projected from a reference pathway through KEGG orthologs, so not all of it need apply to this organism.
Class: Metabolism > Biosynthesis of other secondary metabolites

[Reactions]
L-Methionine => S-Adenosyl-L-methionine. Orthophosphate + Diphosphate + S-Adenosyl-L-methionine <=> ATP + L-Methionine + H2O (R00177, EC 2.5.1.6). Catalysed by S-adenosylmethionine synthetase: FraEuI1c_1688, FraEuI1c_3573.
cis-beta-D-Glucosyl-2-hydroxycinnamate => cis-2-Hydroxycinnamate. cis-beta-D-Glucosyl-2-hydroxycinnamate + H2O <=> cis-2-Hydroxycinnamate + D-Glucose (R04998, EC 3.2.1.21). Catalysed by beta-glucosidase: FraEuI1c_5223, FraEuI1c_3421; beta-glucosidase: FraEuI1c_3423, FraEuI1c_6918, FraEuI1c_5652.
